Gut microbiome atlas model msp_1235, a genome-scale metabolic model of unclassified Clostridiales 2 (metagenomic species pangenome msp_1235): subsystems with one or two reactions
The model file names no subsystems; reactions are grouped by the subsystem or pathway that their identifiers have in BiGG, VMH, KEGG or MetaCyc, so a group may be only a fragment of its pathway.

(aminomethyl)phosphonate degradation
1. Pyrophosphate phosphohydrolase, EC 3.6.1.1
   H2O + PPi → 2 Phosphate + 2 H+  (cytosol)

Vitamin B6 metabolism
1. ATP:pyridoxal 5'-phosphotransferase, EC 2.7.1.35
   ATP + Pyridoxal → ADP + Pyridoxal phosphate  (cytosol)

pyruvate fermentation to acetate and lactate I
1. pyruvate:NAD+ 2-oxidoreductase (CoA-acetylating), EC 1.2.4.1, 1.8.1.4, 2.3.1.12, 1.2.1.51
   NAD + CoA + Pyruvate → NADH + CO2 + Acetyl-CoA  (cytosol)

superoxide radicals degradation
1. Superoxide:superoxide oxidoreductase, EC 1.15.1.1
   2 O2- → O2 + H2O2  (cytosol)

Citrate cycle (TCA cycle)
1. Pyruvate:carbon-dioxide ligase (ADP-forming), EC 6.4.1.1
   ATP + Pyruvate + H2CO3 ⇌ ADP + Phosphate + Oxaloacetate + H+  (cytosol)

D-Alanine metabolism
1. L-Alanine racemase, EC 5.1.1.1
   L-Alanine ⇌ D-Alanine  (cytosol)
2. D-AlanineD-Alanine ligase (ADP-forming), EC 6.3.2.4
   ATP + 2 D-Alanine → ADP + Phosphate + H+ + Ala-Ala  (cytosol)

Synthesis and degradation of ketone bodies
1. (S)-3-Hydroxy-3-methylglutaryl-CoA acetoacetate-lyase, EC 4.1.3.4
   HMG-CoA ⇌ Acetyl-CoA + Acetoacetate  (cytosol)
2. Succinyl-CoA:3-oxo-acid CoA-transferase, EC 2.8.3.5
   Succinyl-CoA + Acetoacetate ⇌ Succinate + Acetoacetyl-CoA  (cytosol)

superpathway of chorismate metabolism
1. GTP 7,8-8,9-dihydrolase, EC 3.5.4.16
   H2O + GTP → Formate + H+ + 7,8-Dihydroneopterin 3'-triphosphate  (cytosol)

S-methyl-5-thio-alpha-D-ribose 1-phosphate degradation II
1. O-Acetyl-L-homoserine acetate-lyase (adding methanethiol), EC 2.5.1.49, 4.2.99.10
   MTTL + O-Acetyl-L-homoserine → Acetate + L-Methionine + H+  (cytosol)

Methane metabolism
1. ATP:D-fructose-6-phosphate 1-phosphotransferase, EC 2.7.1.11
   ATP + D-fructose-6-phosphate → ADP + D-fructose-1,6-bisphosphate  (cytosol)
2. D-Fructose-1,6-bisphosphate D-glyceraldehyde-3-phosphate-lyase, EC 4.1.2.13
   D-fructose-1,6-bisphosphate ⇌ Glycerone-phosphate + Glyceraldehyde3-phosphate  (cytosol)

Dioxin degradation
1. salicylate,NADH:oxygen oxidoreductase (1-hydroxylating,, EC 1.14.13.1
   NADH + O2 + 2 H+ + SALC → H2O + NAD + CO2 + Catechol  (cytosol)
2. 2-Hydroxy-6-oxo-(2'-aminophenyl)-hexa-2,4-dienoate benzoylhydrolase, EC 3.7.1.-
   H2O + 2-Hydroxy-6-oxo-(2'-aminophenyl)-hexa-2,4-dienoate → H+ + Anthranilate + Oxopent-4-enoate  (cytosol)

Carbon fixation in photosynthetic organisms
1. D-Fructose 6-phosphate:D-glyceraldehyde-3-phosphate glycolaldehyde, EC 2.2.1.1
   D-fructose-6-phosphate + Glyceraldehyde3-phosphate ⇌ D-Xylulose5-phosphate + D-Erythrose4-phosphate  (cytosol)
2. Sedoheptulose 1,7-bisphosphate D-glyceraldehyde-3-phosphate-lyase, EC 4.1.2.13
   Sedoheptulose 1,7-bisphosphate ⇌ Glycerone-phosphate + D-Erythrose4-phosphate  (cytosol)

Biotin metabolism
1. Biotin:CoA ligase (AMP-forming), EC 6.2.1.11, 6.3.4.9, 6.3.4.10, 6.3.4.11, 6.3.4.15
   PPi + Biotinyl-5-AMP → ATP + H+ + BIOT  (cytosol)
2. Biotinyl-5'-AMP:apo-[carboxylase] ligase (AMP-forming), EC 6.3.4.9, 6.3.4.10, 6.3.4.11, 6.3.4.15
   Biotinyl-5-AMP + Apo-[carboxylase] → AMP + Holo-[carboxylase]  (cytosol)

Valine, leucine and isoleucine biosynthesis
1. 3-Carboxy-3-hydroxy-4-methylpentanoate 3-methyl-2-oxobutanoate-lyase, EC 2.3.3.13, 4.1.3.12
   H2O + Acetyl-CoA + 3-Methyl-2-oxobutanoate → CoA + H+ + 2-Isopropylmalate  (cytosol)
2. (R)-2,3-Dihydroxy-3-methylpentanoate hydro-lyase, EC 4.2.1.9
   2,3-Dihydroxy-3-methylvalerate → H2O + 3MOP  (cytosol)

Toluene degradation
1. 4-hydroxybenzaldehyde:NAD+ oxidoreductase, EC 1.2.1.28, 1.2.1.64, 1.2.1.67
   H2O + NAD + p-Hydroxybenzaldehyde → NADH + 2 H+ + 4-Hydroxybenzoate  (cytosol)

sedoheptulose bisphosphate bypass
1. ATP:Sedoheptulose 7-phosphate 1-phosphotransferase, EC 2.7.1.11
   ATP + Sedoheptulose7-phosphate → ADP + Sedoheptulose 1,7-bisphosphate  (cytosol)

Pentose and glucuronate interconversions
1. ATP:L-rhamnulose 1-phosphotransferase, EC 2.7.1.5
   ATP + L-Lyxulose ⇌ ADP + L-Xylulose 1-phosphate  (cytosol)
2. D-mannonate hydro-lyase, EC 4.2.1.8
   D-Mannonate → H2O + 2-keto-3-deoxygluconate  (cytosol)

L-lysine biosynthesis I
1. L-Aspartate-4-semialdehyde hydro-lyase (adding pyruvate and, EC 4.2.1.52
   Pyruvate + L-Aspartate4-semialdehyde → 2 H2O + H+ + Dihydrodipicolinate  (cytosol)

Lysine degradation
1. glutarate-semialdehyde:NAD+ oxidoreductase, EC 1.2.1.20
   H2O + NAD + 5-Oxopentanoate → NADH + 2 H+ + Glutarate  (cytosol)

Cyanoamino acid metabolism
1. amygdalin beta-glucosidase, EC 3.2.1.117
   H2O + (R)-Amygdalin → D-Glucose + (R)-Prunasin  (cytosol)
2. (R)-Prunasin beta-D-glucohydrolase, EC 3.2.1.118
   H2O + (R)-Prunasin → D-Glucose + Mandelonitrile  (cytosol)

Fructose and mannose metabolism
1. D-Fructose 1-phosphate D-glyceraldehyde-3-phosphate-lyase, EC 4.1.2.13
   D-fructose-1-phosphate → Glycerone-phosphate + D-Glyceraldehyde  (cytosol)
2. ATP:L-rhamnulose 1-phosphotransferase, EC 2.7.1.5
   ATP + L-Rhamnulose ⇌ ADP + L-Rhamnulose 1-phosphate  (cytosol)

methylglyoxal degradation VI
1. (R)-Propane-1,2-diol:NAD+ oxidoreductase, EC 1.1.1.77
   NADH + H+ + D-Lactaldehyde → NAD + (R)-1,2-Propanediol  (cytosol)

Tryptophan metabolism
1. Indole-3-acetamide amidohydrolase, EC 3.5.1.4
   H2O + Indole-3-acetamide → NH3 + Indoleacetate  (cytosol)

Caprolactam degradation
1. epsilon-Caprolactone lactonohydrolase, EC 3.1.1.17
   H2O + 2-Oxepanone → H+ + 6-Hydroxyhexanoate  (cytosol)

D-Arginine and D-ornithine metabolism
1. D-threo-2,4-diaminopentanoate:NADP+ oxidoreductase(phosphorylating), EC 1.2.1.12, 1.4.1.12
   H2O + NADP + 2,4-Diaminopentanoate ⇌ NADPH + NH3 + H+ + 2-Amino-4-oxopentanoate  (cytosol)

Selenocompound metabolism
1. Selenomethionine methanethiol-lyase (deaminating), EC 4.4.1.11
   H2O + Selenomethionine ⇌ NH3 + 2-Oxobutyrate + Methaneselenol  (cytosol)

lactose degradation II
1. 3-Ketolactose galactohydrolase, EC 3.2.1.23
   H2O + 3-Ketolactose → beta-D-Glucose + 3-Keto-beta-D-galactose  (cytosol)

Tyrosine metabolism
1. 3,4-Dihydroxyphenylethyleneglycol:NAD+ oxidoreductase, EC 1.1.1.1
   NADH + H+ + 3,4-Dihydroxymandelaldehyde → NAD + 3,4-Dihydroxyphenylethyleneglycol  (cytosol)

Phenylpropanoid biosynthesis
1. beta-D-Glucosyl-2-coumarinate glucohydrolase, EC 3.2.1.21
   H2O + beta-D-Glucosyl-2-coumarinate → D-Glucose + 2-Coumarinate  (cytosol)
2. S-adenosyl-L-methionine:caffeoyl-CoA 3-O-methyltransferase, EC 2.1.1.104
   S-Adenosyl-L-methionine + 5-Hydroxyferuloyl-CoA ⇌ S-Adenosyl-homocysteine + H+ + Sinapoyl-CoA  (cytosol)

Styrene degradation
1. 2-Hydroxy-6-oxoocta-2,4,7-trienoate formylhydrolase, EC 3.7.1.9
   H2O + 2-Hydroxy-6-oxoocta-2,4,7-trienoate → H+ + Acrylate + Oxopent-4-enoate  (cytosol)
2. AMID5, EC 3.5.1.4
   H2O + Acrylamide → NH3 + Acrylate  (cytosol)

Aminobenzoate degradation
1. Acylamide aminohydrolase, EC 3.5.1.4
   H2O + Benzamide → NH3 + Benzoate  (cytosol)

Polycyclic aromatic hydrocarbon degradation
1. rxn03906, EC 1.14.13.1
   NADH + O2 + 2 H+ + 1-Hydroxy-2-naphthoate → H2O + NAD + CO2 + 1,2-Naphthalenediol  (cytosol)

Xylene degradation
1. 2-Hydroxy-5-methyl-cis,cis-muconic-semialdehyde formylhydrolase, EC 3.7.1.9
   H2O + 2-Hydroxy-5-methyl-cis,cis-muconic semialdehyde → Formate + H+ + 2-Hydroxy-cis-hex-2,4-dienoate  (cytosol)

Biosynthesis of ansamycins
1. sedoheptulose-7-phosphate:D-glyceraldehyde-3-phosphate, EC 2.2.1.1
   ribose-5-phosphate + Aminofructose 6-phosphate → Sedoheptulose7-phosphate + Iminoerythrose 4-phosphate  (cytosol)

long-chain fatty acid activation
1. fatty-acid--CoA ligase (tetradecanoate), EC 6.2.1.3
   ATP + CoA + H+ + Myristic acid → PPi + AMP + Myristoyl-CoA  (cytosol)

Fatty Acid Degradation
1. primary_alcohol:NAD+ oxidoreductase, EC 1.1.1.1, 1.1.1.71
   NADH + H+ + RCHO → NAD + 1-Alcohol  (cytosol)
2. Rubredoxin:NAD+ oxidoreductase, EC 1.18.1.1, 1.18.1.4
   NAD + Reduced rubredoxin ⇌ NADH + H+ + Oxidized rubredoxin  (cytosol)

Lipopolysaccharide biosynthesis
1. (R)-3-Hydroxytetradecanoly-[acyl-carrier-protein]:UDP-N-acetyl-, EC 2.3.1.129
   UDP-N-acetylglucosamine + HMA → UDP-3-O-(beta-hydroxymyristoyl)-N-acetylglucosamine + ACP  (cytosol)

Glycosphingolipid biosynthesis - ganglio series
1. N-Acetyl-D-galactosaminyl-(N-acetylneuraminyl)-D-galactosyl-D-, EC 3.2.1.52
   H2O + GM2 → N-Acetyl-D-chondrosamine + GM3  (cytosol)

Penicillin and cephalosporin biosynthesis
1. Penicillin hydrolase, EC 3.5.2.6
   H2O + Penam → H+ + Penicilloic acid  (cytosol)

UREA CYCLE
1. rxn07456, EC 6.3.5.5
   2 ATP + NH3 + H2CO3 → 2 ADP + Phosphate + H+ + Carbamoylphosphate  (cytosol)

vancomycin resistance I
1. D-Ala-D-Ala dipeptidase, EC 3.4.13.22, 3.4.17.14
   H2O + Ala-Ala ⇌ 2 D-Alanine  (cytosol)

Ascorbate and aldarate metabolism
1. rxn07489, EC 3.1.3.-
   H2O + L-Galactose 1-phosphate → Phosphate + H+ + L-Galactose  (cytosol)
2. L-ascorbate 6-phosphate lactonase, EC 3.1.1.-
   H2O + L-Ascorbate 6-phosphate → 3-keto-L-gulonate-6-phosphate  (cytosol)

Biosynthesis of unsaturated fatty acids
1. rxn07573, EC 1.1.1.-
   NADPH + H+ + 3-Oxostearoyl-CoA → NADP + 3-Hydroxystearoyl-CoA  (cytosol)

enterobacterial common antigen biosynthesis
1. UDP-N-acetylglucosamine:undecaprenylphosphate N-acetylglucosamine -1-phosphate transferase, EC 2.7.8.33
   UDP-N-acetylglucosamine + Undecaprenylphosphate ⇌ UMP + Undecaprenyl diphospho N-acetyl-glucosamine  (cytosol)

superpathway of fatty acid biosynthesis II (plant)
1. enoyl-[acyl-carrier-protein] reductase (NADH) (n-C16:0), EC 1.3.1.9
   NADH + H+ + (2E)-Hexadecenoyl-[acp] → NAD + Palmitoyl-ACP  (cytosol)
2. fatty-acyl-ACP hydrolase, EC 3.1.2.14
   H2O + Palmitoyl-ACP → H+ + Palmitate + ACP  (cytosol)

palmitate biosynthesis I (animals and fungi)
1. enoyl-[acyl-carrier-protein] reductase (NADPH) (n-C16:0), EC 1.3.1.10
   NADPH + H+ + (2E)-Hexadecenoyl-[acp] → NADP + Palmitoyl-ACP  (cytosol)

spermine and spermidine degradation I
1. Spermidine acetyltransferase, EC 2.3.1.57
   Acetyl-CoA + Spermidine → CoA + H+ + N1-Acetylspermidine  (cytosol)

superpathway of phospholipid biosynthesis I (bacteria)
1. stearoyl-glycerol-3-phosphate O-acyltransferase, EC 2.3.1.15
   Glycerol-3-phosphate + strcoa → CoA + 1-octadecanoyl-sn-glycerol 3-phosphate  (cytosol)

sulfide oxidation III (persulfide dioxygenase)
1. S-sulfanylglutathione:oxygen oxidoreductase, EC 1.13.11.18
   H2O + O2 + S-Sulfanylglutathione → GSH + Sulfite  (cytosol)

Limonene and pinene degradation
1. 4-isopropenyl-7-methyloxepan-2-one lactonohydrolase, EC 3.1.1.83
   H2O + (4S,7R)-4-Isopropenyl-7-methyl-2-oxo-oxepanone → (3S)-6-Hydroxy-3-isopropenyl-heptanoate  (cytosol)

ATP biosynthesis
1. ATP synthase (four protons for one ATP) (periplasm), EC 3.6.3.14, 7.1.2.2
   ADP [cytosol] + Phosphate [cytosol] + 4 H+ [extracellularC] → H2O [cytosol] + ATP [cytosol] + 3 H+ [cytosol]

L-leucine degradation I
1. 4-Methyl-2-oxopentanoate:NAD+ oxidoreductase, EC 1.2.1.25
   ADP + Phosphate + Isovaleryl-CoA → ATP + CoA + Isovaleric acid  (cytosol)